C4 acid pathway in Citrus unshiu

Class: Photosynthesis. Proteins placed by automatic annotation (unreviewed entries).

Other members. Genes: CUMW_201110 (A0A2H5Q6R6)
